Organism: Rattus norvegicus (translated from human by orthology)
Evidence: text mining, prediction, high-throughput screens or automatic expansion of pathway diagrams; not curated as such by hand

Text-mined or predicted regulation:
1. Transcription factors without a cited paper, each regulates transcription of [this gene product]: A0A0G2K7Q3, A6JL80, Atf3, Atf7, Cdx2, Creb1, Fosl2, Nfe2l2, Nr1h2, Sp1, Tfap2a, Zc3h8 [ReMap, DoRothEA confidence D]; A0A8I5ZMQ8, A6IHU9, Egr1, Esr1, Fos, Gata2, Gata3, Mitf, Prdm14, Tfap2c, Zfp263 [PAZAR, DoRothEA confidence D]; Esrra, Klf5 [ARACNe-GTEx, ReMap, DoRothEA confidence C]; Foxa1, Hnf4a [ARACNe-GTEx, PAZAR, DoRothEA confidence D]; Zeb1 [ENCODE-proximal]

Target: Baiap2l1
Identifier: Q3KR97
Protein name: BAR/IMD domain-containing adapter protein 2-like 1